# RNA biosynthesis > transcriptional regulation > bZIP  transcription factor superfamily

Organism: Vanilla planifolia
Source: MapMan bin assignment (PLAZA 5.0)

RNA biosynthesis > transcriptional regulation > bZIP  transcription factor superfamily > transcription factor (bZIP) (68):
- HPP92_012946
- HPP92_022245
- HPP92_010247
- HPP92_010972
- HPP92_022194
- HPP92_027189
- HPP92_019632
- HPP92_004486
- HPP92_026289
- HPP92_013525
- HPP92_003836
- HPP92_015913
- HPP92_005149
- HPP92_003294
- HPP92_009017
- HPP92_000657
- HPP92_009043
- HPP92_011457
- HPP92_027067
- HPP92_000689
- HPP92_001546
- HPP92_002463
- HPP92_013376
- HPP92_020291
- HPP92_027778
- HPP92_004910
- HPP92_026117
- HPP92_012940
- HPP92_014018
- HPP92_011888
- HPP92_011272
- HPP92_010179
- HPP92_026658
- HPP92_014625
- HPP92_020939
- HPP92_004469
- HPP92_024600
- HPP92_002478
- HPP92_008322
- HPP92_001850
- HPP92_025029
- HPP92_005197
- HPP92_003568
- HPP92_006807
- HPP92_002741
- HPP92_023143
- HPP92_002076
- HPP92_011293
- HPP92_015558
- HPP92_015704
- HPP92_020155
- HPP92_021889
- HPP92_010275
- HPP92_026196
- HPP92_007710
- HPP92_000067
- HPP92_026865
- HPP92_024409
- HPP92_001139
- HPP92_016718
- HPP92_012822
- HPP92_019358
- HPP92_004389
- HPP92_022184
- HPP92_015942
- HPP92_024329
- HPP92_021558
- HPP92_002082

RNA biosynthesis > transcriptional regulation > bZIP  transcription factor superfamily > transcription factor (DOG) (1):
HPP92_012046

RNA biosynthesis > transcriptional regulation > bZIP  transcription factor superfamily > transcription factor (HY5) (4):
- HPP92_005149
- HPP92_010869
- HPP92_023165
- HPP92_024600

RNA biosynthesis > transcriptional regulation > bZIP  transcription factor superfamily > TGA transcription factor activity (15):
- HPP92_001107
- HPP92_002338
- HPP92_003003
- HPP92_003006
- HPP92_003230
- HPP92_011338
- HPP92_011493
- HPP92_012107
- HPP92_012456
- HPP92_013355
- HPP92_013370
- HPP92_014324
- HPP92_014330
- HPP92_016883
- HPP92_023779

Identifier: 15.5.4
Parent bin: RNA biosynthesis > transcriptional regulation
Child terms with annotated genes: RNA biosynthesis > transcriptional regulation > bZIP  transcription factor superfamily > transcription factor (bZIP) (68); RNA biosynthesis > transcriptional regulation > bZIP  transcription factor superfamily > transcription factor (DOG) (1); RNA biosynthesis > transcriptional regulation > bZIP  transcription factor superfamily > transcription factor (HY5) (4); RNA biosynthesis > transcriptional regulation > bZIP  transcription factor superfamily > TGA transcription factor activity (15)
